# Sulfur metabolism - Paenarthrobacter nicotinovorans
KEGG pathway pnv00920
Organism: Paenarthrobacter nicotinovorans (Prokaryotes > Bacteria > Actinomycetota > Paenarthrobacter)
The steps and any description are KEGG's general ones. This genome's genes are matched to them by orthology.
Only part of this genome's gene assignments is listed here.
Class: Metabolism > Energy metabolism

Cysteine biosynthesis, serine => cysteine (module M00021, complete in this genome)
1) L-Serine => O-Acetyl-L-serine. L-Serine + Acetyl-CoA <=> O-Acetyl-L-serine + CoA (R00586, EC 2.3.1.30). Catalysed by serine O-acetyltransferase: cysE (JMY29_11490).
2) O-Acetyl-L-serine + Hydrogen sulfide => L-Cysteine. O-Acetyl-L-serine + Hydrogen sulfide <=> L-Cysteine + Acetate (R00897, EC 2.5.1.47). Catalysed by cysteine synthase: JMY29_12555.

Further reactions
Sulfate <=> Adenylyl sulfate. ATP + Sulfate <=> Diphosphate + Adenylyl sulfate (R00529, EC 2.7.7.4). Catalysed by sulfate adenylyltransferase subunit 1: JMY29_14950; sulfate adenylyltransferase subunit 2: cysD (JMY29_14955).
3'-Phosphoadenylyl sulfate => Sulfite. Thioredoxin + 3'-Phosphoadenylyl sulfate <=> Thioredoxin disulfide + Sulfite + Adenosine 3',5'-bisphosphate (R02021, EC 1.8.4.8). Catalysed by phosphoadenosine phosphosulfate reductase: JMY29_14960.
O-Succinyl-L-homoserine + Hydrogen sulfide => Succinate + L-Homocysteine. O-Succinyl-L-homoserine + Hydrogen sulfide <=> L-Homocysteine + Succinate (R01288, EC 2.5.1.-). Catalysed by O-succinylhomoserine sulfhydrylase: JMY29_17650.
Thiosulfate => Sulfite. Thiosulfate + Cyanide ion <=> Sulfite + Thiocyanate (R01931, EC 2.8.1.1). Catalysed by thiosulfate/3-mercaptopyruvate sulfurtransferase: JMY29_12550.
L-Homoserine => O-Succinyl-L-homoserine. Succinyl-CoA + L-Homoserine <=> CoA + O-Succinyl-L-homoserine (R01777, EC 2.3.1.46). Catalysed by homoserine O-acetyltransferase/O-succinyltransferase: JMY29_06915.

Other genes on the map
JMY29_14940: ABC transporter substrate-binding protein [K15553]
JMY29_14930: ABC transporter permease [K15554]
JMY29_14935: ABC transporter ATP-binding protein [K15555; EC 7.6.2.14]

Modules complete in this genome
Cysteine biosynthesis, serine => cysteine (M00021)
